Thiamine diphosphate biosynthesis in Muricoccus roseus

Class: Cofactor biosynthesis. Proteins placed by automatic annotation (unreviewed entries).

Sub-pathway: thiamine phosphate from 4-amino-2-methyl-5-diphosphomethylpyrimidine and 4-methyl-5-(2-phosphoethyl)-thiazole
Step 1 of 1: thiamine phosphate synthase (EC 2.5.1.3). Genes: thiE (SAMN02745194_02806, A0A1M6K3M0)
  2-(2-carboxy-4-methylthiazol-5-yl)ethyl phosphate + 4-amino-2-methyl-5-(diphosphooxymethyl)pyrimidine + 2 H(+) = thiamine phosphate + CO2 + diphosphate [RHEA:47848]
  2-[(2R,5Z)-2-carboxy-4-methylthiazol-5(2H)-ylidene]ethyl phosphate + 4-amino-2-methyl-5-(diphosphooxymethyl)pyrimidine + 2 H(+) = thiamine phosphate + CO2 + diphosphate [RHEA:47844]
  4-methyl-5-(2-phosphooxyethyl)-thiazole + 4-amino-2-methyl-5-(diphosphooxymethyl)pyrimidine + H(+) = thiamine phosphate + diphosphate [RHEA:22328]

Sub-pathway: thiamine diphosphate from thiamine phosphate
Step 1 of 1: thiamine-phosphate kinase (EC 2.7.4.16). Genes: thiL (SAMN02745194_02347, A0A1M6IIW7)
  thiamine phosphate + ATP = thiamine diphosphate + ADP [RHEA:15913]

Not placed at a step:
Member: phosphomethylpyrimidine synthase (EC 4.1.99.17). Genes: thiC (SAMN02745194_01884, A0A1M6H0V3)
  5-amino-1-(5-phospho-beta-D-ribosyl)imidazole + S-adenosyl-L-methionine = 4-amino-2-methyl-5-(phosphooxymethyl)pyrimidine + CO + 5'-deoxyadenosine + formate + L-methionine + 3 H(+) [RHEA:24840]
Member: thiazole synthase (EC 2.8.1.10). Genes: thiG (SAMN02745194_02863, A0A1M6KDU9)
  [ThiS sulfur-carrier protein]-C-terminal-Gly-aminoethanethioate + 2-iminoacetate + 1-deoxy-D-xylulose 5-phosphate = [ThiS sulfur-carrier protein]-C-terminal Gly-Gly + 2-[(2R,5Z)-2-carboxy-4-methylthiazol-5(2H)-ylidene]ethyl phosphate + 2 H2O + H(+) [RHEA:26297]
Member: aminopyrimidine aminohydrolase (EC 3.5.99.2). Genes: SAMN02745194_04942 (A0A1M6SK83)
  4-amino-5-aminomethyl-2-methylpyrimidine + H2O = 4-amino-5-hydroxymethyl-2-methylpyrimidine + NH4(+) [RHEA:31799]
  thiamine + H2O = 5-(2-hydroxyethyl)-4-methylthiazole + 4-amino-5-hydroxymethyl-2-methylpyrimidine + H(+) [RHEA:17509]
Other members. Genes: SAMN02745194_02773 (A0A1M6K0C7)
